Clusters of the STRING functional association network
Organism: Azospirillum brasilense

Mixed, incl. HWE histidine kinase, and Sigma-70, region 4: AIB10623.1, AIB10812.1, AIB11885.1, AIB11935.1, AIB12098.1, AIB12878.1
Adenylyl- / guanylyl cyclase, catalytic domain, and Cyclic nucleotide-monophosphate binding domain: AIB10492.1, AIB11200.1, AIB11402.1, AIB11404.1, AIB11461.1, AIB11522.1, AIB12305.1, AIB12350.1, AIB12641.1, AIB13140.1
Adenylyl- / guanylyl cyclase, catalytic domain, and Guanosine tetraphosphate metabolic process: AIB10492.1, AIB11200.1, AIB11402.1, AIB11461.1, AIB12305.1
Flagellar assembly, and Positive regulation of RNA metabolic process: AIB10515.1, AIB10590.1, fliQ1, fliG, AIB10909.1, AIB11031.1, AIB11151.1, AIB11156.1, flgD, AIB11158.1, AIB11160.1, flgI, fliX, flgH, AIB11167.1, flgG, flgF, fliL, fliM, AIB11173.1, AIB11176.1, AIB11177.1, AIB11178.1, fliP, AIB11181.1, flgB, AIB11185.1, fliE, fliQ2, fliR, flhB, AIB11315.1, AIB11392.1, AIB11393.1, AIB11430.1, AIB11497.1, AIB11615.1, AIB11616.1, AIB11639.1, AIB11690.1, AIB11929.1, AIB12113.1, AIB12205.1, AIB12262.1, AIB12287.1, AIB12409.1, AIB12492.1, AIB12493.1, AIB12496.1, AIB12497.1, fliC, AIB12499.1, AIB12500.1, AIB12735.1, AIB12793.1, AIB12796.1, AIB12801.1, AIB12802.1
Flagellar assembly, and Flagellar basal body-associated protein FliL: AIB10515.1, fliQ1, fliG, AIB11151.1, AIB11156.1, flgD, AIB11158.1, AIB11160.1, flgI, fliX, flgH, AIB11167.1, flgG, flgF, fliL, fliM, AIB11173.1, AIB11176.1, AIB11177.1, AIB11178.1, fliP, AIB11181.1, flgB, AIB11185.1, fliE, fliQ2, fliR, flhB, AIB11315.1, AIB11392.1, AIB11393.1, AIB11497.1, AIB11639.1, AIB11690.1, AIB11929.1, AIB12205.1, AIB12262.1, AIB12287.1, AIB12409.1, AIB12492.1, AIB12493.1, AIB12496.1, AIB12497.1, fliC, AIB12499.1, AIB12500.1, AIB12735.1
Flagellar assembly, and Flagellar basal body-associated protein FliL: fliQ1, fliG, flgD, AIB11158.1, AIB11160.1, flgI, fliX, flgH, AIB11167.1, flgG, flgF, fliL, fliM, AIB11173.1, AIB11176.1, AIB11177.1, AIB11178.1, fliP, AIB11181.1, flgB, AIB11185.1, fliE, fliQ2, fliR, flhB, AIB11315.1, AIB11497.1, AIB11690.1, AIB11929.1, AIB12205.1, AIB12262.1, AIB12287.1, AIB12409.1, AIB12492.1, AIB12493.1, AIB12496.1, AIB12497.1, fliC, AIB12499.1, AIB12500.1, AIB12735.1
Cilium, and Cell projection organization: fliQ1, fliG, flgD, AIB11160.1, flgI, flgH, AIB11167.1, flgG, flgF, fliL, fliM, AIB11173.1, fliP, AIB11181.1, flgB, AIB11185.1, fliE, fliQ2, fliR, flhB, AIB11929.1, AIB12205.1, AIB12492.1, AIB12493.1, AIB12496.1, AIB12497.1, fliC, AIB12499.1, AIB12500.1
Bacterial-type flagellum basal body, and Bacterial flagellum biogenesis: fliQ1, fliG, flgD, AIB11160.1, flgI, flgH, AIB11167.1, flgG, flgF, fliL, fliM, AIB11173.1, fliP, AIB11181.1, flgB, AIB11185.1, fliE, fliQ2, fliR, flhB, AIB11929.1, AIB12205.1
Bacterial-type flagellum basal body: flgD, flgI, flgH, flgG, flgF, fliP, flgB, AIB11185.1, fliE, fliQ2, fliR, flhB, AIB12205.1
Bacterial-type flagellum basal body, distal rod, and Flagella basal body rod protein: flgI, flgH, flgG, AIB11185.1, AIB12205.1
Cytoskeletal motor activity, and Cell projection organization: fliG, AIB11160.1, AIB11167.1, fliM, AIB11181.1, AIB11929.1
Secreted, and Cell projection assembly: AIB12496.1, AIB12497.1, fliC, AIB12499.1, AIB12500.1
Mixed, incl. Bacterial flagellin N-terminal helical region, and Uncharacterised protein conserved in bacteria (DUF2336): AIB11158.1, fliX, AIB11176.1, AIB11178.1, AIB11690.1, AIB12287.1, AIB12409.1, AIB12735.1
Mixed, incl. Helix_turn_helix multiple antibiotic resistance protein, and Uncharacterised protein conserved in bacteria (DUF2336): AIB10515.1, AIB11151.1, AIB11156.1, AIB11392.1, AIB11393.1, AIB11639.1
Phospholipid transport, and STAS domain: AIB10590.1, AIB10909.1, AIB11031.1, AIB11430.1, AIB11615.1, AIB11616.1, AIB12113.1, AIB12793.1, AIB12796.1, AIB12801.1, AIB12802.1
Phospholipid transport: AIB10590.1, AIB11031.1, AIB11430.1, AIB11615.1, AIB11616.1
Translocation: secA, oxaA, secE, secY, secG
STAS domain, and Protein serine/threonine kinase activity: AIB10909.1, AIB12793.1, AIB12796.1, AIB12801.1, AIB12802.1
Mixed, incl. Small Multidrug Resistance protein, and Phosphorelay sensor kinase activity: sugE, AIB11358.1, AIB11359.1, AIB11360.1, AIB11362.1, AIB11363.1, AIB11364.1
Mixed, incl. Methyl-accepting chemotaxis protein (MCP) signalling domain, and Tricarboxylic acid biosynthetic process: AIB11374.1, AIB11375.1, AIB11376.1, AIB11377.1, AIB11378.1, AIB11379.1
Mixed, incl. Gas transport, and Ferritin-like domain: AIB10656.1, AIB10813.1, AIB10827.1, AIB10906.1, AIB10956.1, AIB10979.1, AIB11414.1, AIB11588.1, AIB11827.1, AIB12411.1, AIB12414.1, AIB12415.1, AIB12595.1, AIB12974.1, AIB12975.1
Gas transport, and Cache is an extracellular domain that is predicted to have a role in small-molecule recognition in a wide range of proteins, including the animal dihydropyridine-sensitive voltage-gated Ca2+ channel: AIB10827.1, AIB10956.1, AIB10979.1, AIB11414.1, AIB11588.1, AIB11827.1, AIB12411.1, AIB12414.1, AIB12415.1, AIB12595.1
Gas transport: AIB10956.1, AIB11414.1, AIB11588.1, AIB11827.1, AIB12411.1
Ferritin-like domain, and Predicted integral membrane protein (DUF2189): AIB10656.1, AIB10813.1, AIB10906.1, AIB12974.1, AIB12975.1
Mostly uncharacterized, incl. OsmC-like protein, and Protein of unknown function (DUF983): AIB10716.1, AIB10717.1, AIB10718.1, AIB10719.1, AIB10925.1, AIB11352.1, murA, AIB11354.1, AIB11355.1, AIB11385.1, AIB11386.1, AIB12146.1, AIB12147.1, AIB12148.1, AIB12149.1, AIB12150.1, AIB12692.1, AIB12693.1, AIB13131.1
Mostly uncharacterized, incl. OsmC-like protein, and EPSP synthase (3-phosphoshikimate 1-carboxyvinyltransferase): AIB10716.1, AIB10717.1, AIB10718.1, AIB10719.1, AIB10925.1, AIB11352.1, murA, AIB11354.1, AIB11355.1, AIB11385.1, AIB11386.1, AIB13131.1
Mixed, incl. Bacterial regulatory protein, Fis family, and ATP-binding cassette (ABC) transporter complex: AIB10716.1, AIB10717.1, AIB10718.1, AIB10719.1, AIB13131.1
Mixed, incl. Protein of unknown function (DUF983), and Branched-chain amino acid transport system / permease component: AIB12146.1, AIB12147.1, AIB12148.1, AIB12149.1, AIB12150.1
ATP synthesis, and E1-E2 ATPase: atpH, atpA, atpG, atpD, atpC, atpI, atpB, atpE, atpF1, atpF, ctpF, ppa
Mixed, incl. LytTr DNA-binding domain, and Regulation of cell death: AIB11423.1, AIB11424.1, cowN, AIB12556.1, AIB12557.1, trmJ
Toluene degradation, and Methyl-accepting chemotaxis protein (MCP) signalling domain: AIB10587.1, AIB11951.1, AIB11995.1, AIB12361.1, AIB12362.1, AIB12363.1
Mixed, incl. Cation efflux family, and Staphylococcal nuclease homologue: AIB11020.1, AIB11021.1, AIB11022.1, AIB11023.1, AIB12845.1, AIB12846.1, htpX, AIB12848.1, AIB12849.1, AIB12850.1
Mixed, incl. Cation efflux family, and Peptidase family M48: AIB11020.1, AIB11021.1, AIB11022.1, AIB11023.1, htpX
ATP synthesis: atpH, atpA, atpG, atpD, atpC, atpE, atpF1
Mixed, incl. Staphylococcal nuclease homologue, and Phenylalanine, tyrosine and tryptophan biosynthesis: AIB12845.1, AIB12846.1, AIB12848.1, AIB12849.1, AIB12850.1
Mixed, incl. Cytochrome complex assembly, and Peptidase family M48: AIB10525.1, cycH, cycL, cycY, cycK, ccmE, ccmD, cycZ, ccmA, ccmB, dsbB, AIB11054.1, AIB11055.1, arsC, AIB11302.1, AIB11509.1, AIB11510.1, AIB12289.1, AIB12290.1, AIB12429.1, AIB12430.1, AIB12520.1, AIB12521.1, AIB12522.1
Cytochrome complex assembly, and Response to copper ion: AIB10525.1, cycH, cycL, cycY, cycK, ccmE, ccmD, cycZ, ccmA, ccmB, dsbB, AIB11054.1, AIB11055.1, arsC, AIB11302.1, AIB11509.1, AIB11510.1
Cytochrome complex assembly: AIB10525.1, cycH, cycL, cycY, cycK, ccmE, ccmD, cycZ, ccmA, ccmB
Cytochrome c-type biogenesis: ccmE, ccmD, cycZ, ccmA, ccmB
Mixed, incl. Thioredoxin-like, and Response to copper ion: dsbB, AIB11054.1, AIB11055.1, arsC, AIB11302.1, AIB11509.1, AIB11510.1
